A KEGG organism pathway
Organism: Oxynema aestuarii (Prokaryotes > Bacteria > Cyanobacteriota > Oxynema)
Projected from a reference pathway through KEGG orthologs, so not all of it need apply to this organism.

Reaction sequence 1:
1. L-Aspartate => 4-Phospho-L-aspartate. ATP + L-Aspartate <=> ADP + 4-Phospho-L-aspartate (R00480, EC 2.7.2.4). Catalysed by aspartate kinase: HCG48_09900.
2. 4-Phospho-L-aspartate => L-Aspartate 4-semialdehyde. L-Aspartate 4-semialdehyde + Orthophosphate + NADP+ <=> 4-Phospho-L-aspartate + NADPH + H+ (R02291, EC 1.2.1.11). Catalysed by aspartate-semialdehyde dehydrogenase: HCG48_16795.
3. L-Aspartate 4-semialdehyde <=> L-Homoserine. L-Homoserine + NAD+ <=> L-Aspartate 4-semialdehyde + NADH + H+ (R01773, EC 1.1.1.3). Catalysed by homoserine dehydrogenase: HCG48_21895. Alternatively: L-Homoserine + NADP+ <=> L-Aspartate 4-semialdehyde + NADPH + H+ (R01775, EC 1.1.1.3). Catalysed by homoserine dehydrogenase: HCG48_21895.
4. L-Homoserine => O-Phospho-L-homoserine. ATP + L-Homoserine <=> ADP + O-Phospho-L-homoserine (R01771, EC 2.7.1.39). Catalysed by homoserine kinase: HCG48_15825.
5. O-Phospho-L-homoserine => L-Threonine. O-Phospho-L-homoserine + H2O <=> L-Threonine + Orthophosphate (R01466, EC 4.2.3.1). Catalysed by threonine synthase: HCG48_19620.

Reaction sequence 2:
1. Glycine + Lipoylprotein <=> [Protein]-S8-aminomethyldihydrolipoyllysine + CO2 (R03425, EC 1.4.4.2). Catalysed by glycine cleavage system P protein (glycine dehydrogenase): gcvP (HCG48_11485).
2. [Protein]-S8-aminomethyldihydrolipoyllysine + Tetrahydrofolate <=> Dihydrolipoylprotein + 5,10-Methylenetetrahydrofolate + Ammonia (R04125, EC 2.1.2.10). Catalysed by glycine cleavage system T protein (aminomethyltransferase): gcvT (HCG48_07485).
3. Dihydrolipoylprotein => Lipoylprotein. Dihydrolipoylprotein + NAD+ <=> Lipoylprotein + NADH + H+ (R03815, EC 1.8.1.4). Catalysed by dihydrolipoyl dehydrogenase: lpdA (HCG48_15045).
4. From the substrate of step 2: Glycine + Tetrahydrofolate => Ammonia + 5,10-Methylenetetrahydrofolate. Glycine + Tetrahydrofolate + NAD+ <=> 5,10-Methylenetetrahydrofolate + Ammonia + CO2 + NADH + H+ (R01221, EC 1.4.1.27). Catalysed by glycine cleavage system P protein (glycine dehydrogenase): gcvP; dihydrolipoyl dehydrogenase: lpdA; glycine cleavage system T protein (aminomethyltransferase): gcvT; glycine cleavage system H protein: gcvH (HCG48_11475).

Further reactions:
- L-Aspartate 4-semialdehyde => L-2,4-Diaminobutanoate. L-Glutamate + L-Aspartate 4-semialdehyde <=> 2-Oxoglutarate + L-2,4-Diaminobutanoate (R06977, EC 2.6.1.76). Catalysed by diaminobutyrate-2-oxoglutarate transaminase: HCG48_08090.
- Glycine <=> L-Serine. 5,10-Methylenetetrahydrofolate + Glycine + H2O <=> Tetrahydrofolate + L-Serine (R00945, EC 2.1.2.1). Catalysed by glycine hydroxymethyltransferase: HCG48_20990.
- L-Serine => Pyruvate. L-Serine <=> Pyruvate + Ammonia (R00220, EC 4.3.1.19). Catalysed by threonine dehydratase: ilvA (HCG48_16300).
- 3-Phospho-D-glycerate <=> 3-Phosphonooxypyruvate. 3-Phospho-D-glycerate + NAD+ <=> 3-Phosphonooxypyruvate + NADH + H+ (R01513, EC 1.1.1.95). Catalysed by D-3-phosphoglycerate dehydrogenase / 2-oxoglutarate reductase: HCG48_23050.
- L-2,4-Diaminobutanoate => 1,3-Diaminopropane. L-2,4-Diaminobutanoate <=> 1,3-Diaminopropane + CO2 (R07650, EC 4.1.1.86). Catalysed by L-2,4-diaminobutyrate decarboxylase: HCG48_08095.
- L-Allothreonine => L-2-Amino-3-oxobutanoic acid. L-Allothreonine + NADP+ <=> L-2-Amino-3-oxobutanoic acid + NADPH + H+ (R10851, EC 1.1.1.381). Catalysed by 3-hydroxy acid dehydrogenase / malonic semialdehyde reductase: HCG48_12105.
- L-Threonine => 2-Oxobutanoate. L-Threonine <=> 2-Oxobutanoate + Ammonia (R00996, EC 4.3.1.19). Catalysed by threonine dehydratase: ilvA.
- L-Serine => L-Tryptophan. L-Serine + Indoleglycerol phosphate <=> L-Tryptophan + D-Glyceraldehyde 3-phosphate + H2O (R02722, EC 4.2.1.20). Catalysed by tryptophan synthase alpha chain: trpA (HCG48_17675); tryptophan synthase beta chain: trpB (HCG48_04705).
- D-Glycerate => 3-Phospho-D-glycerate. ATP + D-Glycerate <=> ADP + 3-Phospho-D-glycerate (R01514, EC 2.7.1.31). Catalysed by D-glycerate 3-kinase: HCG48_08430.
- 2-Phospho-D-glycerate <=> 3-Phospho-D-glycerate (R01518, EC 5.4.2.11, 5.4.2.12). Catalysed by 2,3-bisphosphoglycerate-dependent phosphoglycerate mutase: HCG48_09260; 2,3-bisphosphoglycerate-independent phosphoglycerate mutase: HCG48_23655.

The pathway described above: Glycine, serine and threonine metabolism - Oxynema aestuarii
KEGG pathway oxy00260
Class: Metabolism > Amino acid metabolism

Serine is derived from 3-phospho-D-glycerate, an intermediate of glycolysis, and glycine is derived from serine. Threonine is an essential amino acid, which animals cannot synthesize. In bacteria and plants, threonine is derived from aspartate.

Modules complete in this genome:
- Threonine biosynthesis, aspartate => homoserine => threonine (M00018)
- Glycine cleavage system (M00621)
